CMP-3-deoxy-D-manno-octulosonate biosynthesis in Flavobacterium cauense R2A-7

Class: Nucleotide-sugar biosynthesis. Proteins placed by automatic annotation (unreviewed entries).

Sub-pathway: CMP-3-deoxy-D-manno-octulosonate from 3-deoxy-D-manno-octulosonate and CTP
Step 1 of 1: 3-deoxy-manno-octulosonate cytidylyltransferase (EC 2.7.7.38). Genes: kdsB (IP98_00831, A0A562M196)
  3-deoxy-alpha-D-manno-oct-2-ulosonate + CTP = CMP-3-deoxy-beta-D-manno-octulosonate + diphosphate [RHEA:23448]
